Organism: Avena sativa

Inferred computationally, by protein orthology, from the curated rice pathway; names of forms and residue numbers follow that pathway's proteins.

Steps in order, forming a cycle whose starting point here is arbitrary:

(1) oxaloacetate + acetyl-CoA + H2O => citrate + CoA-SH
Equation: OA + Ac-CoA + H2O => CIT + CoA-SH
Location: mitochondrial matrix
Catalysed by: Homologues of citrate synthase (LOC_OS02G10070.1), obsolete citrate (Si)-synthase activity (EC 2.3.3.1)
Where:
  OA = oxaloacetate(2-)
  Ac-CoA = acetyl-CoA(4-)
  CIT = citrate(3-)
  CoA-SH = coenzyme A(4-)
  Homologues of citrate synthase (LOC_OS02G10070.1) = any of AVESA.00001b.r3.2Dg0001149, AVESA.00001b.r3.6Cg0002037, AVESA.00001b.r3.6Ag0000266
Follows, from another pathway: pyruvate + CoA-SH + NAD+ => acetyl-CoA + CO2 + NADH + H+
Leads to: step 2

(2) citrate <=> isocitrate
Equation: CIT => ISCIT
Location: mitochondrial matrix
Catalysed by: ACO, aconitate hydratase activity (EC 4.2.1.3)
Where:
  ISCIT = D-threo-isocitrate(3-)
  ACO = any of Homologues of aconitate hydratase 1 (LOC_OS08G09200.1), Homologues of aconitate hydratase 2 (LOC_OS03G04410.1)
  Homologues of aconitate hydratase 1 (LOC_OS08G09200.1) = any of AVESA.00001b.r3.7Dg0001509, AVESA.00001b.r3.7Cg0002081, AVESA.00001b.r3.7Ag0002453
  Homologues of aconitate hydratase 2 (LOC_OS03G04410.1) = any of AVESA.00001b.r3.1Dg0003418, AVESA.00001b.r3.4Cg0001075, AVESA.00001b.r3.4Ag0002437
Leads to: step 3

(3) isocitrate + NAD+ => 2-oxoglutarate + CO2 + NADH + H+
Equation: ISCIT + NAD+ => 2OG + CO2 + NADH + H+
Location: mitochondrial matrix
Catalysed by: IDH (NAD) complex, isocitrate dehydrogenase (NAD+) activity (EC 1.1.1.41)
Where:
  2OG = 2-oxoglutarate(2-)
  IDH (NAD) complex = complex of Isocitrate dehydrogenase (NAD) regulatory subunit, Homologues of IDH (NAD) c (LOC_OS01G16900.1)
  Isocitrate dehydrogenase (NAD) regulatory subunit = any of Homologues of IDH (NAD) r1 (LOC_OS02G38200.1), Homologues of IDH (NAD) r2 (LOC_OS04G40310.1
  Homologues of IDH (NAD) r1 (LOC_OS02G38200.1) = any of AVESA.00001b.r3.6Cg0003535, AVESA.00001b.r3.6Ag0001517, AVESA.00001b.r3.6Dg0001210
  Homologues of IDH (NAD) r2 (LOC_OS04G40310.1 = any of AVESA.00001b.r3.2Ag0001397, AVESA.00001b.r3.2Dg0001307, AVESA.00001b.r3.2Cg0002113
  Homologues of IDH (NAD) c (LOC_OS01G16900.1) = any of AVESA.00001b.r3.6Cg0002537, AVESA.00001b.r3.6Ag0000661, AVESA.00001b.r3.6Dg0000354
Leads to: step 4

(4) 2-oxoglutarate + coA-SH + NAD+ => succinyl-CoA + CO2 + NADH + H+
Equation: 2OG + CoA-SH + NAD+ => SUCC-CoA + CO2 + NADH + H+
Location: mitochondrial matrix
Catalysed by: OGDH complex, obsolete oxoglutarate dehydrogenase (NAD+) activity (EC 1.2.1.105)
Where:
  SUCC-CoA = succinyl-CoA(5-)
  OGDH complex = complex of Homologues of 2-oxoglutarate dehydrogenase E1 component putative 2, Homologues of 2-oxoglutarate dehydrogenase E2 component putative, Homologues of LPDE3-1 (LOC_OS01G22520.1)
  Homologues of 2-oxoglutarate dehydrogenase E1 component putative 2 = any of AVESA.00001b.r3.4Cg0000389, AVESA.00001b.r3.5Dg0002911, AVESA.00001b.r3.6Ag0002820
  Homologues of 2-oxoglutarate dehydrogenase E2 component putative = any of AVESA.00001b.r3.6Ag0003133, AVESA.00001b.r3.5Dg0003219, AVESA.00001b.r3.4Cg0000095
  Homologues of LPDE3-1 (LOC_OS01G22520.1) = any of LPDE3-1 (LOC_OS01G22520.1) (AVESA.00001b.r3.3Ag0001279), LPDE3-1 (LOC_OS01G22520.1) (AVESA.00001b.r3.3Dg0000856)
Leads to: step 5

(5) succinyl-CoA + ADP + orthophosphate => succinate + ATP + CoA-SH
Equation: SUCC-CoA + ADP + Pi => SUCCA + ATP + CoA-SH
Location: mitochondrial matrix
Catalysed by: SCS dimer, succinate-CoA ligase (ADP-forming) activity (EC 6.2.1.5)
Where:
  SUCCA = succinate(2-)
  SCS dimer = complex of Homologues of SCS alpha (LOC_OS07G38970.1), Homologues of SCS beta (LOC_OS02G40830.1)
  Homologues of SCS alpha (LOC_OS07G38970.1) = any of AVESA.00001b.r3.2Cg0000463, AVESA.00001b.r3.6Ag0002316, AVESA.00001b.r3.2Dg0002436
  Homologues of SCS beta (LOC_OS02G40830.1) = any of AVESA.00001b.r3.6Dg0001091, AVESA.00001b.r3.6Ag0001407, AVESA.00001b.r3.6Cg0003412
Leads to: step 6

(6) succinate + ubiquinone => fumarate + ubiquinol
Equation: SUCCA [mitochondrial matrix] + CoQ [mitochondrial inner membrane] => FUMA [mitochondrial matrix] + QH2 [mitochondrial inner membrane]
Catalysed by: SDH complex [mitochondrial inner membrane], succinate dehydrogenase (quinone) activity (EC 1.3.5.1)
Where:
  CoQ = coenzyme Q10
  FUMA = fumarate(2-)
  QH2 = ubiquinol
  SDH complex = complex of Homologues of SDH1 (LOC_OS07G04240.1), Homologues of SDH2-1 (LOC_OS08G02640.1), AVESA.00001b.r3.2Dg0002806, Homologues of SDH4 (LOC_Os01g70980)
  Homologues of SDH1 (LOC_OS07G04240.1) = any of AVESA.00001b.r3.2Ag0000727, AVESA.00001b.r3.2Dg0003280, AVESA.00001b.r3.2Cg0001409
  Homologues of SDH2-1 (LOC_OS08G02640.1) = any of AVESA.00001b.r3.7Ag0002663, AVESA.00001b.r3.7Dg0001666
  Homologues of SDH4 (LOC_Os01g70980) = any of AVESA.00001b.r3.4Ag0003516, AVESA.00001b.r3.4Dg0003051, AVESA.00001b.r3.4Dg0003639
Leads to: step 7

(7) fumarate + H2O <=> malate
Equation: FUMA + H2O => MAL
Location: mitochondrial matrix
Catalysed by: Homologues of FUM1 (LOC_Os03g21950.1), fumarate hydratase activity (EC 4.2.1.2)
Where:
  MAL = (S)-malate(2-)
  Homologues of FUM1 (LOC_Os03g21950.1) = any of AVESA.00001b.r3.4Cg0003010, AVESA.00001b.r3.5Ag0000716, AVESA.00001b.r3.5Dg0000325
Leads to: step 8, step 9

(8) malate + NAD+ <=> oxaloacetate + NADH + H+
Equation: MAL + NAD+ => OA + NADH + H+
Location: mitochondrial matrix
Catalysed by: MDH, L-malate dehydrogenase (NAD+) activity (EC 1.1.1.37)
Where:
  MDH = any of Homologues of MDH1 (LOC_OS01G46070.1), Homologues of MDH2 (LOC_OS05G49880.1)
  Homologues of MDH1 (LOC_OS01G46070.1) = any of AVESA.00001b.r3.3Dg0001276, AVESA.00001b.r3.3Ag0001720, AVESA.00001b.r3.3Cg0000801
  Homologues of MDH2 (LOC_OS05G49880.1) = any of AVESA.00001b.r3.1Ag0003609, AVESA.00001b.r3.1Ag0002107, AVESA.00001b.r3.1Dg0002120
Leads to: step 1

(9) MAL [mitochondrial matrix]->PYR [mitochondrial matrix]
Equation: MAL + NAD+ => PYR + NADH + H+ + CO2
Location: mitochondrial matrix
Catalysed by: Malate dehydrogenase (decarboxylating), malate dehydrogenase (decarboxylating) (NAD+) activity (EC 1.1.1.39)
Where:
  PYR = pyruvate
  Malate dehydrogenase (decarboxylating) = any of Homologues of Malate dehydrogenase (decarboxylating) (LOC_Os10g35960), Homologues of Malate dehydrogenase (decarboxylating) (LOC_Os07g31380)
  Homologues of Malate dehydrogenase (decarboxylating) (LOC_Os10g35960) = any of AVESA.00001b.r3.1Ag0000674, AVESA.00001b.r3.1Dg0000648, AVESA.00001b.r3.1Ag0000673, AVESA.00001b.r3.1Cg0001300, AVESA.00001b.r3.1Dg0000647
  Homologues of Malate dehydrogenase (decarboxylating) (LOC_Os07g31380) = any of AVESA.00001b.r3.2Dg0002751, AVESA.00001b.r3.2Cg0000778

Participating genes (57): AVESA.00001b.r3.1Ag0000673, AVESA.00001b.r3.1Ag0000674, AVESA.00001b.r3.1Ag0002107, AVESA.00001b.r3.1Ag0003609, AVESA.00001b.r3.1Cg0001300, AVESA.00001b.r3.1Dg0000647, AVESA.00001b.r3.1Dg0000648, AVESA.00001b.r3.1Dg0002120, AVESA.00001b.r3.1Dg0003418, AVESA.00001b.r3.2Ag0000727, AVESA.00001b.r3.2Ag0001397, AVESA.00001b.r3.2Cg0000463, AVESA.00001b.r3.2Cg0000778, AVESA.00001b.r3.2Cg0001409, AVESA.00001b.r3.2Cg0002113, AVESA.00001b.r3.2Dg0001149, AVESA.00001b.r3.2Dg0001307, AVESA.00001b.r3.2Dg0002436, AVESA.00001b.r3.2Dg0002751, AVESA.00001b.r3.2Dg0002806, AVESA.00001b.r3.2Dg0003280, AVESA.00001b.r3.3Ag0001279, AVESA.00001b.r3.3Ag0001720, AVESA.00001b.r3.3Cg0000801, AVESA.00001b.r3.3Dg0000856, AVESA.00001b.r3.3Dg0001276, AVESA.00001b.r3.4Ag0002437, AVESA.00001b.r3.4Ag0003516, AVESA.00001b.r3.4Cg0000095, AVESA.00001b.r3.4Cg0000389, AVESA.00001b.r3.4Cg0001075, AVESA.00001b.r3.4Cg0003010, AVESA.00001b.r3.4Dg0003051, AVESA.00001b.r3.4Dg0003639, AVESA.00001b.r3.5Ag0000716, AVESA.00001b.r3.5Dg0000325, AVESA.00001b.r3.5Dg0002911, AVESA.00001b.r3.5Dg0003219, AVESA.00001b.r3.6Ag0000266, AVESA.00001b.r3.6Ag0000661, AVESA.00001b.r3.6Ag0001407, AVESA.00001b.r3.6Ag0001517, AVESA.00001b.r3.6Ag0002316, AVESA.00001b.r3.6Ag0002820, AVESA.00001b.r3.6Ag0003133, AVESA.00001b.r3.6Cg0002037, AVESA.00001b.r3.6Cg0002537, AVESA.00001b.r3.6Cg0003412, AVESA.00001b.r3.6Cg0003535, AVESA.00001b.r3.6Dg0000354, AVESA.00001b.r3.6Dg0001091, AVESA.00001b.r3.6Dg0001210, AVESA.00001b.r3.7Ag0002453, AVESA.00001b.r3.7Ag0002663, AVESA.00001b.r3.7Cg0002081, AVESA.00001b.r3.7Dg0001509, AVESA.00001b.r3.7Dg0001666

These steps make up the pathway: TCA cycle (plant)
Plant Reactome R-ASA-1119533; GO: tricarboxylic acid cycle (GO:0006099)

Part of: Generation of precursor metabolites and energy